61622 (GEMsforTrophicLevels): Transport reactions (part 2 of 19)
Organism: Rhinopithecus roxellana
4039 reactions and 608 genes.

174. HMR_6021
   (R)-3-hydroxybutanoate [cytosol] + pyruvate [extracellular] <=> (R)-3-hydroxybutanoate [extracellular] + pyruvate [cytosol]
   Genes: SLC16A4 or SLC16A6 or SLC16A3 or SLC16A8 or SLC16A7 or SLC16A1 or SLC16A5
   Evidence: PMID 12739169

175. HMR_6029
   (R)-3-hydroxybutanoate [cytosol] + AKG [extracellular] <=> (R)-3-hydroxybutanoate [extracellular] + AKG [cytosol]
   Genes: SLC16A4 or SLC16A6 or SLC16A3 or SLC16A8 or SLC16A7 or SLC16A1 or SLC16A5
   Evidence: PMID 12739169

176. HMR_6036
   (R)-3-hydroxybutanoate [cytosol] + acetate [extracellular] <=> (R)-3-hydroxybutanoate [extracellular] + acetate [cytosol]
   Genes: SLC16A4 or SLC16A6 or SLC16A3 or SLC16A8 or SLC16A7 or SLC16A1 or SLC16A5
   Evidence: PMID 12739169

177. HMR_6041
   (R)-3-hydroxybutanoate [cytosol] + formate [extracellular] <=> (R)-3-hydroxybutanoate [extracellular] + formate [cytosol]
   Genes: SLC16A4 or SLC16A6 or SLC16A3 or SLC16A8 or SLC16A7 or SLC16A1 or SLC16A5
   Evidence: PMID 12739169

178. HMR_6045
   (R)-3-hydroxybutanoate [cytosol] + propanoate [extracellular] <=> (R)-3-hydroxybutanoate [extracellular] + propanoate [cytosol]
   Genes: SLC16A4 or SLC16A6 or SLC16A3 or SLC16A8 or SLC16A7 or SLC16A1 or SLC16A5
   Evidence: PMID 12739169

179. HMR_6047
   (R)-3-hydroxybutanoate [cytosol] + acetoacetate [extracellular] <=> (R)-3-hydroxybutanoate [extracellular] + acetoacetate [cytosol]
   Genes: SLC16A4 or SLC16A6 or SLC16A3 or SLC16A8 or SLC16A7 or SLC16A1 or SLC16A5
   Evidence: PMID 12739169

180. HMR_6050
   (R)-3-hydroxybutanoate [cytosol] + L-lactate [extracellular] <=> (R)-3-hydroxybutanoate [extracellular] + L-lactate [cytosol]
   Genes: SLC16A4 or SLC16A6 or SLC16A3 or SLC16A8 or SLC16A7 or SLC16A1 or SLC16A5
   Evidence: PMID 12739169

181. HMR_6052
   (R)-3-hydroxybutanoate [cytosol] + butyrate [extracellular] <=> (R)-3-hydroxybutanoate [extracellular] + butyrate [cytosol]
   Genes: SLC16A4 or SLC16A6 or SLC16A3 or SLC16A8 or SLC16A7 or SLC16A1 or SLC16A5
   Evidence: PMID 12739169

182. HMR_6053
   (R)-3-hydroxybutanoate [cytosol] + retinoate [extracellular] <=> (R)-3-hydroxybutanoate [extracellular] + retinoate [cytosol]
   Genes: SLC16A4 or SLC16A6 or SLC16A3 or SLC16A8 or SLC16A7 or SLC16A1 or SLC16A5
   Evidence: PMID 12739169

183. HMR_6005
   acetoacetate [cytosol] + retinoate [extracellular] <=> acetoacetate [extracellular] + retinoate [cytosol]
   Genes: SLC16A4 or SLC16A6 or SLC16A3 or SLC16A8 or SLC16A7 or SLC16A1 or SLC16A5
   Evidence: PMID 12739169

184. HMR_4976
   acetoacetate [extracellular] + H+ [extracellular] => acetoacetate [cytosol] + H+ [cytosol]
   Genes: SLC16A4 or SLC16A6 or SLC16A3 or SLC16A8 or SLC16A7 or SLC16A1 or SLC16A5
   Evidence: PMID 12107270, 12739169, 12829793, 17173541, 17245649, 18305372, 18375207, 8476015, 8557697, 9786900

185. HMR_6000
   acetoacetate [cytosol] + pyruvate [extracellular] <=> acetoacetate [extracellular] + pyruvate [cytosol]
   Genes: SLC16A4 or SLC16A6 or SLC16A3 or SLC16A8 or SLC16A7 or SLC16A1 or SLC16A5
   Evidence: PMID 12739169

186. HMR_6002
   acetoacetate [cytosol] + formate [extracellular] <=> acetoacetate [extracellular] + formate [cytosol]
   Genes: SLC16A4 or SLC16A6 or SLC16A3 or SLC16A8 or SLC16A7 or SLC16A1 or SLC16A5
   Evidence: PMID 12739169

187. HMR_6003
   acetoacetate [cytosol] + propanoate [extracellular] <=> acetoacetate [extracellular] + propanoate [cytosol]
   Genes: SLC16A4 or SLC16A6 or SLC16A3 or SLC16A8 or SLC16A7 or SLC16A1 or SLC16A5
   Evidence: PMID 12739169

188. HMR_6004
   acetoacetate [extracellular] + L-lactate [cytosol] <=> acetoacetate [cytosol] + L-lactate [extracellular]
   Genes: SLC16A4 or SLC16A6 or SLC16A3 or SLC16A8 or SLC16A7 or SLC16A1 or SLC16A5
   Evidence: PMID 12739169

189. HMR_6025
   acetoacetate [extracellular] + AKG [cytosol] <=> acetoacetate [cytosol] + AKG [extracellular]
   Genes: SLC16A4 or SLC16A6 or SLC16A3 or SLC16A8 or SLC16A7 or SLC16A1 or SLC16A5
   Evidence: PMID 12739169

190. HMR_6046
   acetoacetate [cytosol] + butyrate [extracellular] <=> acetoacetate [extracellular] + butyrate [cytosol]
   Genes: SLC16A4 or SLC16A6 or SLC16A3 or SLC16A8 or SLC16A7 or SLC16A1 or SLC16A5
   Evidence: PMID 12739169

191. HMR_0155
   butyrate [extracellular] <=> butyrate [cytosol]
   Genes: CD36 or FABP2 or FABP4 or FABP6 or SLC27A1 or FABP5 or FABP12 or FABP1 or FABP9 or SLC27A4 or FABP7 or FABP3 or SLC27A3

192. HMR_6019
   butyrate [cytosol] + pyruvate [extracellular] <=> butyrate [extracellular] + pyruvate [cytosol]
   Genes: SLC16A4 or SLC16A6 or SLC16A3 or SLC16A8 or SLC16A7 or SLC16A1 or SLC16A5
   Evidence: PMID 12739169

193. HMR_6027
   AKG [cytosol] + butyrate [extracellular] <=> AKG [extracellular] + butyrate [cytosol]
   Genes: SLC16A4 or SLC16A6 or SLC16A3 or SLC16A8 or SLC16A7 or SLC16A1 or SLC16A5
   Evidence: PMID 12739169

194. HMR_6023
   AKG [cytosol] + formate [extracellular] <=> AKG [extracellular] + formate [cytosol]
   Genes: SLC16A4 or SLC16A6 or SLC16A3 or SLC16A8 or SLC16A7 or SLC16A1 or SLC16A5
   Evidence: PMID 12739169

195. HMR_6024
   AKG [cytosol] + propanoate [extracellular] <=> AKG [extracellular] + propanoate [cytosol]
   Genes: SLC16A4 or SLC16A6 or SLC16A3 or SLC16A8 or SLC16A7 or SLC16A1 or SLC16A5
   Evidence: PMID 12739169

196. HMR_6026
   AKG [cytosol] + L-lactate [extracellular] <=> AKG [extracellular] + L-lactate [cytosol]
   Genes: SLC16A4 or SLC16A6 or SLC16A3 or SLC16A8 or SLC16A7 or SLC16A1 or SLC16A5
   Evidence: PMID 12739169

197. HMR_6028
   AKG [cytosol] + retinoate [extracellular] <=> AKG [extracellular] + retinoate [cytosol]
   Genes: SLC16A4 or SLC16A6 or SLC16A3 or SLC16A8 or SLC16A7 or SLC16A1 or SLC16A5
   Evidence: PMID 12739169

198. Transport of Kynurenic Acid (KYNATEtr)
   AKG [cytosol] + 4-hydroxy-2-quinolinecarboxylic acid [extracellular] <=> 4-hydroxy-2-quinolinecarboxylic acid [cytosol] + AKG [extracellular]
   Genes: SLC22A6 or SLC22A8

199. Transport of Kynurenic Acid (KYNATEtr2)
   4-hydroxy-2-quinolinecarboxylic acid [extracellular] <=> 4-hydroxy-2-quinolinecarboxylic acid [cytosol]

200. Transport of 2-Oxoadipate by Alpha-Ketoglutarate Antiport (2OXOADPt), EC 3.1.1.4
   2-oxoadipate [cytosol] + AKG [extracellular] <=> AKG [cytosol] + 2-oxoadipate [extracellular]

201. HMR 9623 (HMR_9623)
   AKG [cytosol] + dehydroepiandrosterone sulfate [extracellular] => AKG [extracellular] + dehydroepiandrosterone sulfate [cytosol]
   Genes: SLC22A7 or SLC22A11

202. Transport of Homovanillate by Oat3 (HOMOVALte)
   AKG [extracellular] + homovanillate [cytosol] <=> AKG [cytosol] + homovanillate [extracellular]
   Genes: SLC22A8
   Evidence: PMID 11967025, 12679720, 21865262

203. HMR 9624 (HMR_9624)
   AKG [cytosol] + estrone 3-sulfate [extracellular] => AKG [extracellular] + estrone 3-sulfate [cytosol]
   Genes: SLC22A7 or SLC22A11

204. Transport of 3-Hydroxy-Glutarate, Extracellular, Antiport (3OHGLUTACOAT3t)
   AKG [extracellular] + 3-Hydroxy-Glutarate [cytosol] <=> AKG [cytosol] + 3-Hydroxy-Glutarate [extracellular]
   Genes: SLC22A8

205. HMR_8022
   AKG [cytosol] + L-2-aminoadipate [mitochondria] <=> AKG [mitochondria] + L-2-aminoadipate [cytosol]
   Genes: SLC25A21

206. HMR_4237
   2-oxoadipate [cytosol] + AKG [mitochondria] <=> 2-oxoadipate [mitochondria] + AKG [cytosol]
   Genes: SLC25A21
   Evidence: PMID 14598172

207. HMR_4851
   AKG [cytosol] + succinate [mitochondria] <=> AKG [mitochondria] + succinate [cytosol]
   Genes: SLC25A10
   Evidence: PMID 14598172, 17173541, 18406340, 10585886, 4424886, 4441366, 5099217, 8329439

208. HMR_4852
   AKG [cytosol] + malate [mitochondria] <=> AKG [mitochondria] + malate [cytosol]
   Genes: SLC25A11
   Evidence: PMID 14598172, 17173541, 18406340, 10585886, 4424886, 4441366, 5099217, 8329439

209. HMR_6286
   AKG [mitochondria] + citrate [cytosol] + H+ [cytosol] => AKG [cytosol] + citrate [mitochondria] + H+ [mitochondria]
   Genes: SLC25A1
   Evidence: PMID 14598172

210. HMR_6330
   AKG [cytosol] + Pi [mitochondria] => AKG [mitochondria] + Pi [cytosol]
   Genes: SLC25A10
   Evidence: PMID 14598172, 10585886, 4424886, 4441366, 5099217, 8329439

211. HMR_6289
   AKG [mitochondria] + H+ [cytosol] + isocitrate [cytosol] => AKG [cytosol] + H+ [mitochondria] + isocitrate [mitochondria]
   Genes: SLC25A1
   Evidence: PMID 14598172

212. HMR_6391
   AKG [cytosol] + GSH [mitochondria] <=> AKG [mitochondria] + GSH [cytosol]
   Genes: SLC25A11
   Evidence: PMID 15845418

213. HMR_6293
   AKG [mitochondria] + cis-aconitate [cytosol] + H+ [cytosol] => AKG [cytosol] + cis-aconitate [mitochondria] + H+ [mitochondria]
   Genes: SLC25A1
   Evidence: PMID 14598172

214. HMR_0713
   AKG [cytosol] + isocitrate [peroxisome] => AKG [peroxisome] + isocitrate [cytosol]
   Genes: HIF1A
   Evidence: PMID 16919238, 14598172, 18406340, 8132483, 17173541

215. HMR_7797
   AKG [cytosol] <=> AKG [peroxisome]

216. HMR_4972
   citrate [cytosol] + isocitrate [mitochondria] <=> citrate [mitochondria] + isocitrate [cytosol]
   Genes: SLC25A1
   Evidence: PMID 14598172

217. HMR 4964 (HMR_4964)
   citrate [mitochondria] + H+ [mitochondria] + malate [cytosol] => citrate [cytosol] + H+ [cytosol] + malate [mitochondria]
   Genes: SLC25A1
   Evidence: PMID 14598172, 18406340, 8132483, 16919238, 17173541

218. HMR_4971
   citrate [mitochondria] + PEP [cytosol] <=> citrate [cytosol] + PEP [mitochondria]
   Genes: SLC25A1
   Evidence: PMID 14598172

219. HMR_6276
   cis-aconitate [cytosol] + citrate [mitochondria] <=> cis-aconitate [mitochondria] + citrate [cytosol]
   Genes: SLC25A1
   Evidence: PMID 14598172

220. HMR_6277
   cis-aconitate [cytosol] + isocitrate [mitochondria] <=> cis-aconitate [mitochondria] + isocitrate [cytosol]
   Genes: SLC25A1
   Evidence: PMID 14598172

221. HMR_6298
   cis-aconitate [mitochondria] + PEP [cytosol] <=> cis-aconitate [cytosol] + PEP [mitochondria]
   Genes: SLC25A1
   Evidence: PMID 14598172

222. HMR_6294
   cis-aconitate [cytosol] + H+ [cytosol] + succinate [mitochondria] => cis-aconitate [mitochondria] + H+ [mitochondria] + succinate [cytosol]
   Genes: SLC25A1
   Evidence: PMID 14598172

223. Mitochondrial Carrier (Mc) Tcdb:2.A.29.7.2 (r2377)
   AKG [cytosol] + cis-aconitate [mitochondria] <=> AKG [mitochondria] + cis-aconitate [cytosol]
   Genes: SLC25A1
   Evidence: PMID 14598172, 16919238, 17173541, 18406340, 8132483

224. Mitochondrial Carrier (Mc) Tcdb:2.A.29.7.2 (r1147)
   AKG [cytosol] + isocitrate [mitochondria] <=> AKG [mitochondria] + isocitrate [cytosol]
   Genes: SLC25A1
   Evidence: PMID 14598172, 16919238, 17173541, 18406340, 8132483

225. Mitochondrial Carrier (Mc) Tcdb:2.A.29.7.2 (r2373)
   AKG [cytosol] + citrate [mitochondria] <=> AKG [mitochondria] + citrate [cytosol]
   Genes: SLC25A1
   Evidence: PMID 14598172, 16919238, 17173541, 18406340, 8132483

226. HMR_6287
   citrate [cytosol] + H+ [cytosol] + succinate [mitochondria] => citrate [mitochondria] + H+ [mitochondria] + succinate [cytosol]
   Genes: SLC25A1
   Evidence: PMID 14598172

227. Citratetransporter,mitochondrial (HMR_4957)
   citrate [mitochondria] => citrate [cytosol]

228. HMR_6288
   citrate [cytosol] + H+ [cytosol] + oxalate [mitochondria] => citrate [mitochondria] + H+ [mitochondria] + oxalate [cytosol]
   Genes: SLC25A1
   Evidence: PMID 14598172

229. Citrate Transport, Mitochondrial (CITtam), EC 4.2.1.56
   citrate [cytosol] + malate [mitochondria] <=> citrate [mitochondria] + malate [cytosol]
   Genes: SLC25A1
   Evidence: PMID 14598172

230. Mitochondrial Carrier (Mc) Tcdb:2.A.29.7.2 (r0915)
   citrate [cytosol] + succinate [mitochondria] <=> citrate [mitochondria] + succinate [cytosol]
   Genes: SLC25A1
   Evidence: PMID 14598172, 16919238, 17173541, 18406340, 8132483

231. Mitochondrial Carrier (Mc) Tcdb:2.A.29.7.2 (r2374)
   citrate [mitochondria] + oxalate [cytosol] <=> citrate [cytosol] + oxalate [mitochondria]
   Genes: SLC25A1
   Evidence: PMID 14598172, 16919238, 17173541, 18406340, 8132483

232. HMR_6292
   H+ [cytosol] + isocitrate [cytosol] + oxalate [mitochondria] => H+ [mitochondria] + isocitrate [mitochondria] + oxalate [cytosol]
   Genes: SLC25A1
   Evidence: PMID 14598172

233. HMR_6297
   isocitrate [mitochondria] + PEP [cytosol] <=> isocitrate [cytosol] + PEP [mitochondria]
   Genes: SLC25A1
   Evidence: PMID 14598172

234. HMR_6290
   H+ [cytosol] + isocitrate [cytosol] + succinate [mitochondria] => H+ [mitochondria] + isocitrate [mitochondria] + succinate [cytosol]
   Genes: SLC25A1
   Evidence: PMID 14598172

235. Mitochondrial Carrier (Mc) Tcdb:2.A.29.7.2 (r0913)
   isocitrate [mitochondria] + malate [cytosol] <=> isocitrate [cytosol] + malate [mitochondria]
   Genes: SLC25A1
   Evidence: PMID 14598172, 16919238, 17173541, 18406340, 8132483

236. HMR_6291
   H+ [cytosol] + isocitrate [cytosol] + malate [mitochondria] => H+ [mitochondria] + isocitrate [mitochondria] + malate [cytosol]
   Genes: SLC25A1
   Evidence: PMID 14598172

237. Mitochondrial Carrier (Mc) Tcdb:2.A.29.7.2 (r2375)
   isocitrate [mitochondria] + succinate [cytosol] <=> isocitrate [cytosol] + succinate [mitochondria]
   Genes: SLC25A1
   Evidence: PMID 14598172, 16919238, 17173541, 18406340, 8132483

238. HMR_6986
   isocitrate [cytosol] <=> isocitrate [peroxisome]

239. Mitochondrial Carrier (Mc) Tcdb:2.A.29.7.2 (r2376)
   isocitrate [mitochondria] + oxalate [cytosol] <=> isocitrate [cytosol] + oxalate [mitochondria]
   Genes: SLC25A1
   Evidence: PMID 14598172, 16919238, 17173541, 18406340, 8132483

240. Transport of Isocitrate (ICITtr)
   isocitrate [extracellular] <=> isocitrate [cytosol]

241. HMR_6296
   cis-aconitate [cytosol] + H+ [cytosol] + oxalate [mitochondria] => cis-aconitate [mitochondria] + H+ [mitochondria] + oxalate [cytosol]
   Genes: SLC25A1
   Evidence: PMID 14598172

242. Mitochondrial Carrier (Mc) Tcdb:2.A.29.7.2 (r2378)
   cis-aconitate [mitochondria] + succinate [cytosol] <=> cis-aconitate [cytosol] + succinate [mitochondria]
   Genes: SLC25A1
   Evidence: PMID 14598172, 16919238, 17173541, 18406340, 8132483

243. HMR_6295
   cis-aconitate [cytosol] + H+ [cytosol] + malate [mitochondria] => cis-aconitate [mitochondria] + H+ [mitochondria] + malate [cytosol]
   Genes: SLC25A1
   Evidence: PMID 14598172

244. Mitochondrial Carrier (Mc) Tcdb:2.A.29.7.2 (r2379)
   cis-aconitate [mitochondria] + malate [cytosol] <=> cis-aconitate [cytosol] + malate [mitochondria]
   Genes: SLC25A1
   Evidence: PMID 14598172, 16919238, 17173541, 18406340, 8132483

245. Mitochondrial Carrier (Mc) Tcdb:2.A.29.7.2 (r2380)
   cis-aconitate [mitochondria] + oxalate [cytosol] <=> cis-aconitate [cytosol] + oxalate [mitochondria]
   Genes: SLC25A1
   Evidence: PMID 14598172, 16919238, 17173541, 18406340, 8132483

246. Transport of Cis-Aconitate, Extracellular (HC00342te)
   cis-aconitate [cytosol] + 3 Na+ [cytosol] <=> 3 Na+ [extracellular] + cis-aconitate [extracellular]

247. HMR_3949
   malate [mitochondria] + OAA [cytosol] => malate [cytosol] + OAA [mitochondria]

248. HMR_4855
   fumarate [cytosol] + malate [mitochondria] <=> fumarate [mitochondria] + malate [cytosol]
   Genes: SLC25A11
   Evidence: PMID 14598172, 17173541, 18406340, 10585886, 4424886, 4441366, 5099217, 8329439

249. HMR_4854
   fumarate [cytosol] + succinate [mitochondria] <=> fumarate [mitochondria] + succinate [cytosol]
   Genes: SLC25A10
   Evidence: PMID 14598172, 17173541, 18406340, 10585886, 4424886, 4441366, 5099217, 8329439

250. HMR_6521
   fumarate [cytosol] + thiosulfate [mitochondria] <=> fumarate [mitochondria] + thiosulfate [cytosol]
   Genes: SLC25A10

251. HMR_8741
   fumarate [cytosol] + sulfite [mitochondria] <=> fumarate [mitochondria] + sulfite [cytosol]
   Genes: SLC25A10

252. HMR_8742
   fumarate [cytosol] + sulfate [mitochondria] <=> fumarate [mitochondria] + sulfate [cytosol]
   Genes: SLC25A10

253. HMR_1913
   2 ATP [cytosol] + 2 H2O [cytosol] + sulfate [cytosol] => 2 ADP [cytosol] + 2 H+ [cytosol] + 2 Pi [cytosol] + sulfate [extracellular]
   Evidence: PMID 15297262

254. HMR_1914
   HCO3- [cytosol] + sulfate [extracellular] => HCO3- [extracellular] + sulfate [cytosol]
   Genes: SLC26A3 or SLC26A2 or SLC26A1 or SLC26A7 or SLC26A8 or SLC26A11 or SLC26A9
   Evidence: PMID 12759755

255. HMR_6069
   HCO3- [cytosol] + lithocholate [extracellular] + S-glutathionyl-2-4-dinitrobenzene [cytosol] <=> HCO3- [extracellular] + lithocholate [cytosol] + S-glutathionyl-2-4-dinitrobenzene [extracellular]
   Genes: SLCO1A2 and ENSRROG00000038988
   Evidence: PMID 11076394, 11076396, 14579113

256. HMR_6070
   HCO3- [cytosol] + lithocholate [extracellular] + S-glutathionyl-ethacrynic acid [cytosol] <=> HCO3- [extracellular] + lithocholate [cytosol] + S-glutathionyl-ethacrynic acid [extracellular]
   Genes: SLCO1A2 and ENSRROG00000038988
   Evidence: PMID 11076394, 11076396, 14579113

257. HMR_6072
   HCO3- [cytosol] + S-glutathionyl-2-4-dinitrobenzene [cytosol] + taurolithocholate [extracellular] <=> HCO3- [extracellular] + S-glutathionyl-2-4-dinitrobenzene [extracellular] + taurolithocholate [cytosol]
   Genes: SLCO1A2 and ENSRROG00000038988
   Evidence: PMID 11076394, 11076396, 14579113

258. HMR_6073
   HCO3- [cytosol] + S-glutathionyl-ethacrynic acid [cytosol] + taurolithocholate [extracellular] <=> HCO3- [extracellular] + S-glutathionyl-ethacrynic acid [extracellular] + taurolithocholate [cytosol]
   Genes: SLCO1A2 and ENSRROG00000038988
   Evidence: PMID 11076394, 11076396, 14579113

259. HMR_6075
   glycolithocholate [extracellular] + HCO3- [cytosol] + S-glutathionyl-2-4-dinitrobenzene [cytosol] <=> glycolithocholate [cytosol] + HCO3- [extracellular] + S-glutathionyl-2-4-dinitrobenzene [extracellular]
   Genes: SLCO1A2 and ENSRROG00000038988
   Evidence: PMID 11076394, 11076396, 14579113

260. HMR_6076
   glycolithocholate [extracellular] + HCO3- [cytosol] + S-glutathionyl-ethacrynic acid [cytosol] <=> glycolithocholate [cytosol] + HCO3- [extracellular] + S-glutathionyl-ethacrynic acid [extracellular]
   Genes: SLCO1A2 and ENSRROG00000038988
   Evidence: PMID 11076394, 11076396, 14579113

261. HMR_6078
   HCO3- [cytosol] + S-glutathionyl-2-4-dinitrobenzene [cytosol] + ursodeoxycholate [extracellular] <=> HCO3- [extracellular] + S-glutathionyl-2-4-dinitrobenzene [extracellular] + ursodeoxycholate [cytosol]
   Genes: SLCO1A2 and ENSRROG00000038988
   Evidence: PMID 11076394, 11076396, 14579113

262. HMR_6079
   HCO3- [cytosol] + S-glutathionyl-ethacrynic acid [cytosol] + ursodeoxycholate [extracellular] <=> HCO3- [extracellular] + S-glutathionyl-ethacrynic acid [extracellular] + ursodeoxycholate [cytosol]
   Genes: SLCO1A2 and ENSRROG00000038988
   Evidence: PMID 11076394, 11076396, 14579113

263. HMR_6081
   HCO3- [cytosol] + S-glutathionyl-2-4-dinitrobenzene [cytosol] + tauroursodeoxycholate [extracellular] <=> HCO3- [extracellular] + S-glutathionyl-2-4-dinitrobenzene [extracellular] + tauroursodeoxycholate [cytosol]
   Genes: SLCO1A2 and ENSRROG00000038988
   Evidence: PMID 11076394, 11076396, 14579113

264. HMR_6082
   HCO3- [cytosol] + S-glutathionyl-ethacrynic acid [cytosol] + tauroursodeoxycholate [extracellular] <=> HCO3- [extracellular] + S-glutathionyl-ethacrynic acid [extracellular] + tauroursodeoxycholate [cytosol]
   Genes: SLCO1A2 and ENSRROG00000038988
   Evidence: PMID 11076394, 11076396, 14579113

265. HMR_6084
   glycoursodeoxycholate [extracellular] + HCO3- [cytosol] + S-glutathionyl-2-4-dinitrobenzene [cytosol] <=> glycoursodeoxycholate [cytosol] + HCO3- [extracellular] + S-glutathionyl-2-4-dinitrobenzene [extracellular]
   Genes: SLCO1A2 and ENSRROG00000038988
   Evidence: PMID 11076394, 11076396, 14579113

266. HMR_6085
   glycoursodeoxycholate [extracellular] + HCO3- [cytosol] + S-glutathionyl-ethacrynic acid [cytosol] <=> glycoursodeoxycholate [cytosol] + HCO3- [extracellular] + S-glutathionyl-ethacrynic acid [extracellular]
   Genes: SLCO1A2 and ENSRROG00000038988
   Evidence: PMID 11076394, 11076396, 14579113

267. HMR_6087
   HCO3- [cytosol] + S-glutathionyl-2-4-dinitrobenzene [cytosol] + sulfoglycolithocholate [extracellular] <=> HCO3- [extracellular] + S-glutathionyl-2-4-dinitrobenzene [extracellular] + sulfoglycolithocholate [cytosol]
   Genes: SLCO1A2 and ENSRROG00000038988
   Evidence: PMID 11076394, 11076396, 14579113

268. HMR_6088
   HCO3- [cytosol] + S-glutathionyl-ethacrynic acid [cytosol] + sulfoglycolithocholate [extracellular] <=> HCO3- [extracellular] + S-glutathionyl-ethacrynic acid [extracellular] + sulfoglycolithocholate [cytosol]
   Genes: SLCO1A2 and ENSRROG00000038988
   Evidence: PMID 11076394, 11076396, 14579113

269. HMR_6090
   HCO3- [cytosol] + S-glutathionyl-2-4-dinitrobenzene [cytosol] + sulfotaurolithocholate [extracellular] <=> HCO3- [extracellular] + S-glutathionyl-2-4-dinitrobenzene [extracellular] + sulfotaurolithocholate [cytosol]
   Genes: SLCO1A2 and ENSRROG00000038988
   Evidence: PMID 11076394, 11076396, 14579113

270. HMR_6091
   HCO3- [cytosol] + S-glutathionyl-ethacrynic acid [cytosol] + sulfotaurolithocholate [extracellular] <=> HCO3- [extracellular] + S-glutathionyl-ethacrynic acid [extracellular] + sulfotaurolithocholate [cytosol]
   Genes: SLCO1A2 and ENSRROG00000038988
   Evidence: PMID 11076394, 11076396, 14579113

271. HMR_6093
   HCO3- [cytosol] + S-glutathionyl-2-4-dinitrobenzene [cytosol] + sulfochenodeoxycholate [extracellular] <=> HCO3- [extracellular] + S-glutathionyl-2-4-dinitrobenzene [extracellular] + sulfochenodeoxycholate [cytosol]
   Genes: SLCO1A2 and ENSRROG00000038988
   Evidence: PMID 11076394, 11076396, 14579113

272. HMR_6094
   HCO3- [cytosol] + S-glutathionyl-ethacrynic acid [cytosol] + sulfochenodeoxycholate [extracellular] <=> HCO3- [extracellular] + S-glutathionyl-ethacrynic acid [extracellular] + sulfochenodeoxycholate [cytosol]
   Genes: SLCO1A2 and ENSRROG00000038988
   Evidence: PMID 11076394, 11076396, 14579113

273. HMR_6111
   glutathionyl-leukotriene C4 [cytosol] + HCO3- [cytosol] + thyroxine [extracellular] <=> glutathionyl-leukotriene C4 [extracellular] + HCO3- [extracellular] + thyroxine [cytosol]
   Genes: SLCO1A2 and ENSRROG00000038988
   Evidence: PMID 14579113, 11076396

274. HMR_6114
   glutathionyl-leukotriene C4 [cytosol] + HCO3- [cytosol] + triiodothyronine [extracellular] <=> glutathionyl-leukotriene C4 [extracellular] + HCO3- [extracellular] + triiodothyronine [cytosol]
   Genes: SLCO1A2 and ENSRROG00000038988
   Evidence: PMID 14579113, 11076396

275. HMR_6117
   glutathionyl-leukotriene C4 [cytosol] + HCO3- [cytosol] + reverse triiodthyronine [extracellular] <=> glutathionyl-leukotriene C4 [extracellular] + HCO3- [extracellular] + reverse triiodthyronine [cytosol]
   Genes: SLCO1A2 and ENSRROG00000038988
   Evidence: PMID 14579113, 11076396

276. HMR_6120
   glutathionyl-leukotriene C4 [cytosol] + HCO3- [cytosol] + prostaglandin E2 [extracellular] <=> glutathionyl-leukotriene C4 [extracellular] + HCO3- [extracellular] + prostaglandin E2 [cytosol]
   Genes: SLCO1A2 and ENSRROG00000038988
   Evidence: PMID 14579113, 11076396

277. HMR_6112
   HCO3- [cytosol] + S-glutathionyl-2-4-dinitrobenzene [cytosol] + thyroxine [extracellular] <=> HCO3- [extracellular] + S-glutathionyl-2-4-dinitrobenzene [extracellular] + thyroxine [cytosol]
   Genes: SLCO1A2 and ENSRROG00000038988
   Evidence: PMID 14579113, 11076396

278. HMR_6113
   HCO3- [cytosol] + S-glutathionyl-ethacrynic acid [cytosol] + thyroxine [extracellular] <=> HCO3- [extracellular] + S-glutathionyl-ethacrynic acid [extracellular] + thyroxine [cytosol]
   Genes: SLCO1A2 and ENSRROG00000038988
   Evidence: PMID 14579113, 11076396

279. HMR_6115
   HCO3- [cytosol] + S-glutathionyl-2-4-dinitrobenzene [cytosol] + triiodothyronine [extracellular] <=> HCO3- [extracellular] + S-glutathionyl-2-4-dinitrobenzene [extracellular] + triiodothyronine [cytosol]
   Genes: SLCO1A2 and ENSRROG00000038988
   Evidence: PMID 14579113, 11076396

280. HMR_6116
   HCO3- [cytosol] + S-glutathionyl-ethacrynic acid [cytosol] + triiodothyronine [extracellular] <=> HCO3- [extracellular] + S-glutathionyl-ethacrynic acid [extracellular] + triiodothyronine [cytosol]
   Genes: SLCO1A2 and ENSRROG00000038988
   Evidence: PMID 14579113, 11076396

281. HMR_6118
   HCO3- [cytosol] + reverse triiodthyronine [extracellular] + S-glutathionyl-2-4-dinitrobenzene [cytosol] <=> HCO3- [extracellular] + reverse triiodthyronine [cytosol] + S-glutathionyl-2-4-dinitrobenzene [extracellular]
   Genes: SLCO1A2 and ENSRROG00000038988
   Evidence: PMID 14579113, 11076396

282. HMR_6119
   HCO3- [cytosol] + reverse triiodthyronine [extracellular] + S-glutathionyl-ethacrynic acid [cytosol] <=> HCO3- [extracellular] + reverse triiodthyronine [cytosol] + S-glutathionyl-ethacrynic acid [extracellular]
   Genes: SLCO1A2 and ENSRROG00000038988
   Evidence: PMID 14579113, 11076396

283. HMR_6121
   HCO3- [cytosol] + prostaglandin E2 [extracellular] + S-glutathionyl-2-4-dinitrobenzene [cytosol] <=> HCO3- [extracellular] + prostaglandin E2 [cytosol] + S-glutathionyl-2-4-dinitrobenzene [extracellular]
   Genes: SLCO1A2 and ENSRROG00000038988
   Evidence: PMID 14579113, 11076396

284. HMR_6122
   HCO3- [cytosol] + prostaglandin E2 [extracellular] + S-glutathionyl-ethacrynic acid [cytosol] <=> HCO3- [extracellular] + prostaglandin E2 [cytosol] + S-glutathionyl-ethacrynic acid [extracellular]
   Genes: SLCO1A2 and ENSRROG00000038988
   Evidence: PMID 14579113, 11076396

285. HMR_6219
   GSH [cytosol] + HCO3- [cytosol] + LTD4 [extracellular] <=> GSH [extracellular] + HCO3- [extracellular] + LTD4 [cytosol]
   Genes: SLCO2A1
   Evidence: PMID 11076394, 11076396, 14579113

286. HMR_6220
   20-hydroxy-arachidonate [cytosol] + GSH [extracellular] + HCO3- [extracellular] <=> 20-hydroxy-arachidonate [extracellular] + GSH [cytosol] + HCO3- [cytosol]
   Genes: SLCO2A1
   Evidence: PMID 11076394, 11076396, 14579113

287. HMR_6252
   20-hydroxy-arachidonate [cytosol] <=> 20-hydroxy-arachidonate [extracellular]
   Evidence: PMID 12883891, 12856180, 11023036, 1554704, 18021224, 4553030, 793184, 8725559, 8781017, 12739169

288. HMR_8771
   ATP [cytosol] + GSH [cytosol] + H2O [cytosol] => ADP [cytosol] + GSH [mitochondria] + H+ [cytosol] + Pi [cytosol]

289. HMR_5442
   ATP [cytosol] + GSH [cytosol] + H2O [cytosol] => ADP [cytosol] + GSH [extracellular] + H+ [cytosol] + Pi [cytosol]
   Genes: ABCC5

290. HMR_6221
   GSH [cytosol] + HCO3- [cytosol] + leukotriene A4 [extracellular] <=> GSH [extracellular] + HCO3- [extracellular] + leukotriene A4 [cytosol]
   Genes: SLCO2A1
   Evidence: PMID 11076394, 11076396, 14579113

291. HMR_6222
   GSH [cytosol] + HCO3- [cytosol] + leukotriene B4 [extracellular] <=> GSH [extracellular] + HCO3- [extracellular] + leukotriene B4 [cytosol]
   Genes: SLCO2A1
   Evidence: PMID 11076394, 11076396, 14579113

292. HMR_6223
   GSH [cytosol] + HCO3- [cytosol] + leukotriene F4 [extracellular] <=> GSH [extracellular] + HCO3- [extracellular] + leukotriene F4 [cytosol]
   Genes: SLCO2A1
   Evidence: PMID 11076394, 11076396, 14579113

293. HMR_6224
   GSH [cytosol] + HCO3- [cytosol] + prostaglandin A1 [extracellular] <=> GSH [extracellular] + HCO3- [extracellular] + prostaglandin A1 [cytosol]
   Genes: SLCO2A1
   Evidence: PMID 11076394, 11076396, 14579113

294. HMR_6225
   GSH [cytosol] + HCO3- [cytosol] + prostaglandin A2 [extracellular] <=> GSH [extracellular] + HCO3- [extracellular] + prostaglandin A2 [cytosol]
   Genes: SLCO2A1
   Evidence: PMID 11076394, 11076396, 14579113

295. HMR_6226
   GSH [cytosol] + HCO3- [cytosol] + prostaglandin B1 [extracellular] <=> GSH [extracellular] + HCO3- [extracellular] + prostaglandin B1 [cytosol]
   Genes: SLCO2A1
   Evidence: PMID 11076394, 11076396, 14579113

296. HMR_6227
   GSH [cytosol] + HCO3- [cytosol] + prostaglandin B2 [extracellular] <=> GSH [extracellular] + HCO3- [extracellular] + prostaglandin B2 [cytosol]
   Genes: SLCO2A1
   Evidence: PMID 11076394, 11076396, 14579113

297. HMR_6228
   GSH [cytosol] + HCO3- [cytosol] + prostaglandin C1 [extracellular] <=> GSH [extracellular] + HCO3- [extracellular] + prostaglandin C1 [cytosol]
   Genes: SLCO2A1
   Evidence: PMID 11076394, 11076396, 14579113

298. HMR_6229
   GSH [cytosol] + HCO3- [cytosol] + prostaglandin C2 [extracellular] <=> GSH [extracellular] + HCO3- [extracellular] + prostaglandin C2 [cytosol]
   Genes: SLCO2A1
   Evidence: PMID 11076394, 11076396, 14579113

299. HMR_6230
   GSH [cytosol] + HCO3- [cytosol] + prostaglandin D1 [extracellular] <=> GSH [extracellular] + HCO3- [extracellular] + prostaglandin D1 [cytosol]
   Genes: SLCO2A1
   Evidence: PMID 11076394, 11076396, 14579113

300. HMR_6231
   GSH [cytosol] + HCO3- [cytosol] + prostaglandin D2 [extracellular] <=> GSH [extracellular] + HCO3- [extracellular] + prostaglandin D2 [cytosol]
   Genes: SLCO2A1
   Evidence: PMID 11076394, 11076396, 14579113

301. HMR_6232
   GSH [cytosol] + HCO3- [cytosol] + prostaglandin D3 [extracellular] <=> GSH [extracellular] + HCO3- [extracellular] + prostaglandin D3 [cytosol]
   Genes: SLCO2A1
   Evidence: PMID 11076394, 11076396, 14579113

302. HMR_6233
   GSH [cytosol] + HCO3- [cytosol] + prostaglandin E1 [extracellular] <=> GSH [extracellular] + HCO3- [extracellular] + prostaglandin E1 [cytosol]
   Genes: SLCO2A1
   Evidence: PMID 11076394, 11076396, 14579113

303. HMR_6234
   GSH [cytosol] + HCO3- [cytosol] + prostaglandin E3 [extracellular] <=> GSH [extracellular] + HCO3- [extracellular] + prostaglandin E3 [cytosol]
   Genes: SLCO2A1
   Evidence: PMID 11076394, 11076396, 14579113

304. HMR_6235
   GSH [cytosol] + HCO3- [cytosol] + prostaglandin F1alpha [extracellular] <=> GSH [extracellular] + HCO3- [extracellular] + prostaglandin F1alpha [cytosol]
   Genes: SLCO2A1
   Evidence: PMID 11076394, 11076396, 14579113

305. HMR_6236
   GSH [cytosol] + HCO3- [cytosol] + prostaglandin F2alpha [extracellular] <=> GSH [extracellular] + HCO3- [extracellular] + prostaglandin F2alpha [cytosol]
   Genes: SLCO2A1
   Evidence: PMID 11076394, 11076396, 14579113

306. HMR_6237
   GSH [cytosol] + HCO3- [cytosol] + prostaglandin F2beta [extracellular] <=> GSH [extracellular] + HCO3- [extracellular] + prostaglandin F2beta [cytosol]
   Genes: SLCO2A1
   Evidence: PMID 11076394, 11076396, 14579113

307. HMR_6238
   GSH [cytosol] + HCO3- [cytosol] + prostaglandin G2 [extracellular] <=> GSH [extracellular] + HCO3- [extracellular] + prostaglandin G2 [cytosol]
   Genes: SLCO2A1
   Evidence: PMID 11076394, 11076396, 14579113

308. HMR_6239
   GSH [cytosol] + HCO3- [cytosol] + prostaglandin H2 [extracellular] <=> GSH [extracellular] + HCO3- [extracellular] + prostaglandin H2 [cytosol]
   Genes: SLCO2A1
   Evidence: PMID 11076394, 11076396, 14579113

309. HMR_6240
   GSH [cytosol] + HCO3- [cytosol] + prostaglandin I2 [extracellular] <=> GSH [extracellular] + HCO3- [extracellular] + prostaglandin I2 [cytosol]
   Genes: SLCO2A1
   Evidence: PMID 11076394, 11076396, 14579113

310. Resistance-Nodulation-Cell Division (Rnd) Tcdb:2.A.60.1.2 (r2315)
   GSH [cytosol] + HCO3- [cytosol] + 10-HETE [extracellular] <=> 10-HETE [cytosol] + GSH [extracellular] + HCO3- [extracellular]
   Genes: SLCO2A1
   Evidence: PMID 11076394, 11076396, 14579113

311. Transport of W-Hydroxyl Arachidonic Acid, Active Transport (WHARACHDt)
   10-HETE [cytosol] + ATP [cytosol] + H2O [cytosol] => ADP [cytosol] + H+ [cytosol] + Pi [cytosol] + 10-HETE [extracellular]
   Evidence: PMID 24653705, 9831619, 5555776, 23104810

312. Transport of W-Hydroxyl Arachidonic Acid, Diffusion (WHARACHDtd)
   10-HETE [cytosol] <=> 10-HETE [extracellular]

313. Transport of Phosphoenolpyruvate (PEPtr), EC 1.5.1.2
   HCO3- [extracellular] + PEP [cytosol] <=> HCO3- [cytosol] + PEP [extracellular]

314. HMR_1878
   HCO3- [cytosol] + taurocholate [extracellular] => HCO3- [extracellular] + taurocholate [cytosol]
   Genes: SLCO1A2 or SLCO4A1 or ENSRROG00000038988

315. Folate Transport by OATP (FOLOATPtc)
   folate [extracellular] + HCO3- [cytosol] <=> folate [cytosol] + HCO3- [extracellular]
   Genes: SLCO1A2

316. Folate Transport by Oats (FOLOAT2tc)
   folate [extracellular] + sulfate [cytosol] <=> folate [cytosol] + sulfate [extracellular]
   Genes: SLC22A7 or SLC22A8 or SLC22A11

317. HMR_4946
   2 HCO3- [cytosol] + sulfate [extracellular] => 2 HCO3- [extracellular] + sulfate [cytosol]
   Genes: SLC26A3 or SLC26A2 or SLC26A1 or SLC26A7 or SLC26A8 or SLC26A11 or SLC26A9
   Evidence: PMID 12759755

318. Transport of Deoxycholate, Antiport with Bicarbonate (C04483t2)
   3alpha,12alpha-dihydroxy-5beta-cholanate [cytosol] + HCO3- [extracellular] <=> HCO3- [cytosol] + 3alpha,12alpha-dihydroxy-5beta-cholanate [extracellular]
   Evidence: PMID 9334206

319. HMR_5432
   HCO3- [cytosol] + Na+ [cytosol] => HCO3- [extracellular] + Na+ [extracellular]
   Genes: SLC4A7

320. Transport of Taurodeoxycholate, Antiport with Bicarbonate (C05463t2)
   HCO3- [extracellular] + taurodeoxycholate [cytosol] <=> HCO3- [cytosol] + taurodeoxycholate [extracellular]
   Evidence: PMID 9334206

321. HMR_5448
   HCO3- [cytosol] + 2 Na+ [cytosol] => HCO3- [extracellular] + 2 Na+ [extracellular]
   Genes: SLC4A5 or SLC4A4
   Evidence: PMID 14722772

322. Transport of 5Beta-Cholestane-3Alpha, 7Alpha, 12Alpha, 24S, 25-Pentol, Atiport with Bicarbonate (CE1273t2)
   HCO3- [extracellular] + 5beta-cholestane-3alpha,7alpha,12alpha,24s,25-pentol [cytosol] <=> HCO3- [cytosol] + 5beta-cholestane-3alpha,7alpha,12alpha,24s,25-pentol [extracellular]
   Evidence: PMID 9334206

323. HMR_6096
   HCO3- [cytosol] + thyroxine [extracellular] => HCO3- [extracellular] + thyroxine [cytosol]
   Genes: SLCO1A2 or SLCO4A1 or SLCO1C1

324. Malonate Transport, Antiport with Bicarbonate (HC00319t2)
   HCO3- [extracellular] + malonate [cytosol] <=> HCO3- [cytosol] + malonate [extracellular]
   Evidence: PMID 3627105

325. HMR_6098
   HCO3- [cytosol] + triiodothyronine [extracellular] => HCO3- [extracellular] + triiodothyronine [cytosol]
   Genes: SLCO1A2 or SLCO4A1 or ENSRROG00000038988 or SLCO1C1

326. 12-Dehydrocholic acid transport via bicarbonate countertransport (12DHCHOLt)
   HCO3- [cytosol] + 12-Dehydrocholic acid; 12-Oxodeoxycholic acid; 12oxo-3alpha,7alpha-Dihydroxy-5beta-cholan-24-oic acid [extracellular] <=> HCO3- [extracellular] + 12-Dehydrocholic acid; 12-Oxodeoxycholic acid; 12oxo-3alpha,7alpha-Dihydroxy-5beta-cholan-24-oic acid [cytosol]
   Genes: SLC51B or SLC51A or ENSRROG00000038988
   Evidence: PMID 25210150, 26579438

327. 12-Dehydrocholic acid ABC bile acid transporter (12DHCHOLabc)
   ATP [cytosol] + H2O [cytosol] + 12-Dehydrocholic acid; 12-Oxodeoxycholic acid; 12oxo-3alpha,7alpha-Dihydroxy-5beta-cholan-24-oic acid [cytosol] => ADP [cytosol] + H+ [cytosol] + Pi [cytosol] + 12-Dehydrocholic acid; 12-Oxodeoxycholic acid; 12oxo-3alpha,7alpha-Dihydroxy-5beta-cholan-24-oic acid [extracellular]
   Genes: ABCB11 or ABCC3 or ABCC2 or ABCC4
   Evidence: PMID 25210150, 26579438, 23506869

328. 12-Dehydrocholic acid transport via sodium cotransport (12DHCHOLt2)
   2 Na+ [extracellular] + 12-Dehydrocholic acid; 12-Oxodeoxycholic acid; 12oxo-3alpha,7alpha-Dihydroxy-5beta-cholan-24-oic acid [extracellular] => 2 Na+ [cytosol] + 12-Dehydrocholic acid; 12-Oxodeoxycholic acid; 12oxo-3alpha,7alpha-Dihydroxy-5beta-cholan-24-oic acid [cytosol]
   Genes: SLC10A2 or SLC10A1
   Evidence: PMID 25210150, 26579438

329. 3-Dehydrochenodeoxycholic acid transport via bicarbonate countertransport (3DHCDCHOLt)
   HCO3- [cytosol] + 3-Dehydrochenodeoxychollyc acid; 7oxo-3alpha-hydroxy-5beta-cholan-24-oic acid [extracellular] <=> HCO3- [extracellular] + 3-Dehydrochenodeoxychollyc acid; 7oxo-3alpha-hydroxy-5beta-cholan-24-oic acid [cytosol]
   Genes: SLC51B or SLC51A or ENSRROG00000038988
   Evidence: PMID 25210150, 26579438

330. 3-Dehydrochenodeoxycholic acid ABC bile acid transporter (3DHCDCHOLabc)
   ATP [cytosol] + H2O [cytosol] + 3-Dehydrochenodeoxychollyc acid; 7oxo-3alpha-hydroxy-5beta-cholan-24-oic acid [cytosol] => ADP [cytosol] + H+ [cytosol] + Pi [cytosol] + 3-Dehydrochenodeoxychollyc acid; 7oxo-3alpha-hydroxy-5beta-cholan-24-oic acid [extracellular]
   Genes: ABCB11 or ABCC3 or ABCC2 or ABCC4
   Evidence: PMID 25210150, 26579438, 23506869

331. 3-Dehydrochenodeoxycholic acid transport via sodium cotransport (3DHCDCHOLt2)
   2 Na+ [extracellular] + 3-Dehydrochenodeoxychollyc acid; 7oxo-3alpha-hydroxy-5beta-cholan-24-oic acid [extracellular] => 2 Na+ [cytosol] + 3-Dehydrochenodeoxychollyc acid; 7oxo-3alpha-hydroxy-5beta-cholan-24-oic acid [cytosol]
   Genes: SLC10A2 or SLC10A1
   Evidence: PMID 25210150, 26579438

332. 3-Dehydrocholic acid  transport via bicarbonate countertransport (3DHCHOLt)
   HCO3- [cytosol] + 3-Dehydrocholic acid; 3oxo-7alpha,12alpha-Dihydroxy-5beta-cholan-24-oic acid [extracellular] <=> HCO3- [extracellular] + 3-Dehydrocholic acid; 3oxo-7alpha,12alpha-Dihydroxy-5beta-cholan-24-oic acid [cytosol]
   Genes: SLC51B or SLC51A or ENSRROG00000038988
   Evidence: PMID 25210150, 26579438

333. 3-Dehydrocholic acid  ABC bile acid transporter (3DHCHOLabc)
   ATP [cytosol] + H2O [cytosol] + 3-Dehydrocholic acid; 3oxo-7alpha,12alpha-Dihydroxy-5beta-cholan-24-oic acid [cytosol] => ADP [cytosol] + H+ [cytosol] + Pi [cytosol] + 3-Dehydrocholic acid; 3oxo-7alpha,12alpha-Dihydroxy-5beta-cholan-24-oic acid [extracellular]
   Genes: ABCB11 or ABCC3 or ABCC2 or ABCC4
   Evidence: PMID 25210150, 26579438, 23506869

334. 3-Dehydrocholic acid  transport via sodium cotransport (3DHCHOLt2)
   2 Na+ [extracellular] + 3-Dehydrocholic acid; 3oxo-7alpha,12alpha-Dihydroxy-5beta-cholan-24-oic acid [extracellular] => 2 Na+ [cytosol] + 3-Dehydrocholic acid; 3oxo-7alpha,12alpha-Dihydroxy-5beta-cholan-24-oic acid [cytosol]
   Genes: SLC10A2 or SLC10A1
   Evidence: PMID 25210150, 26579438